Target: ARF1
Organism: Homo sapiens
Evidence: text mining, prediction, high-throughput screens or automatic expansion of pathway diagrams; not curated as such by hand
Identifier: P84077
Protein name: ADP-ribosylation factor 1

Text-mined or predicted regulation:
Transcription factors without a cited paper, each regulates transcription of ARF1: CEBPA, CTCF, ETS1, FOXA1, STAT1, TFAP2C [PAZAR, DoRothEA confidence D]; E2F4, VDR [ARACNe-GTEx, PAZAR, DoRothEA confidence D]; NEUROD1, SMAD5 [ReMap, DoRothEA confidence D]